Path2Models BMID000000140257: alpha-Linolenic acid metabolism
Organism: Oryzias latipes
9 reactions and 15 genes.
The model assigns no subsystems; reactions are grouped by the KEGG pathway of their KEGG reaction, so a group may be only a fragment of its pathway. Arrows are two-way because the pipeline did not curate directions.

1. R07896, EC 1.3.3.6
   FADH2 + OPC4-trans-2-enoyl-CoA <-> OPC4-CoA + FAD  (intracellular)
   Genes: acox1 or LOC101168603

2. R07895, EC 2.3.1.16
   CoA + OPC6-3-ketoacyl-CoA <-> acetyl-CoA(4-) + OPC4-CoA  (intracellular)
   Genes: acaa1

3. R07899, EC 2.3.1.16
   CoA + OPC4-3-ketoacyl-CoA <-> acetyl-CoA(4-) + jasmonoyl-CoA  (intracellular)
   Genes: acaa1

4. R07891, EC 2.3.1.16
   CoA + OPC8-3-ketoacyl-CoA <-> acetyl-CoA(4-) + OPC6-CoA  (intracellular)
   Genes: acaa1

5. R07892, EC 1.3.3.6
   FADH2 + OPC6-trans-2-enoyl-CoA <-> OPC6-CoA + FAD  (intracellular)
   Genes: acox1 or LOC101168603

6. R07888, EC 1.3.3.6
   FADH2 + OPC8-trans-2-enoyl-CoA <-> OPC8-CoA + FAD  (intracellular)
   Genes: acox1 or LOC101168603

7. R07861, EC 1.14.19.-
   2 H2O + stearidonate + an oxidized electron acceptor <-> AH2 + dioxygen + alpha-linolenate  (intracellular)
   Genes: fads2

8. R07859, EC 3.1.1.4
   alpha-linolenate + 1-acylglycerophosphocholine <-> a 1,2-diacyl-sn-glycero-3-phosphocholine + H2O  (intracellular)
   Genes: pla2g1b or LOC101156151 or LOC101156220 or LOC101173712 or LOC101157546 or pla2g6 or proca1 or plb1 or pla2g10 or pla2g4ab or LOC101175621

9. R07860, EC 3.1.1.32
   2-acylglycerophosphocholine + alpha-linolenate <-> a 1,2-diacyl-sn-glycero-3-phosphocholine + H2O  (intracellular)
   Genes: LOC101157546 or pla2g1b or LOC101156151 or LOC101156220 or LOC101173712 or pla2g6 or proca1 or plb1 or pla2g10 or pla2g4ab or LOC101175621

Genes: acox1, LOC101168603, acaa1, pla2g1b, LOC101156151, LOC101156220, LOC101173712, LOC101157546, pla2g6, proca1, plb1, pla2g10, pla2g4ab, LOC101175621, fads2